External stimuli response > light > UV-A/blue light > cryptochrome-mediated photoperception > cryptochrome-signalling inhibitor (BIC)
Oryza sativa ssp. indica, MapMan bin assignment (PLAZA 5.0)

Identifier: 26.1.2.1.3
Parent bin: External stimuli response > light > UV-A/blue light > cryptochrome-mediated photoperception

Genes assigned to this bin (2):
- OsR498G0203997700.01
- OsR498G0408525300.01
